One subsystem of Gut microbiome atlas model msp_0064, a genome-scale metabolic model of unclassified Bacteroidales [Alistipes] sp. CAG:435 (metagenomic species pangenome msp_0064): 18 reactions.
The model file names no subsystems; reactions are grouped by the subsystem or pathway that their identifiers have in BiGG, VMH, KEGG or MetaCyc, so a group may be only a fragment of its pathway.

reaction | equation | compartment | EC | gene rule | PMID
L-Tyrosine:tRNA(Tyr) ligase (AMP-forming) | ATP + H+ + L-Tyrosine + tRNA(Tyr) → PPi + AMP + L-Tyrosyl-tRNA(Tyr) | cytosol | 6.1.1.1 | - | -
L-Alanine:tRNA(Ala) ligase (AMP-forming) | ATP + L-Alanine + H+ + tRNA(Ala) → PPi + AMP + L-Alanyl-tRNA | cytosol | 6.1.1.7 | - | -
L-Arginine:tRNA(Arg) ligase (AMP-forming) | ATP + L-Arginine + H+ + tRNA(Arg) → PPi + AMP + L-Arginyl-tRNA | cytosol | 6.1.1.19 | - | -
L-Asparagine:tRNA(Asn) ligase (AMP-forming) | ATP + H+ + L-Asparagine + tRNA(Asn) → PPi + AMP + Asn-tRNA(Asn) | cytosol | 6.1.1.22 | - | -
L-Cysteine:tRNA(Cys) ligase (AMP-forming) | ATP + H+ + L-Cysteine + tRNA(Cys) → PPi + AMP + L-Cysteinyl-tRNA(Cys) | cytosol | 6.1.1.16 | - | -
L-Glutamine:tRNA(Gln) ligase (AMP-forming) | ATP + L-Glutamine + H+ + tRNA(Gln) → PPi + AMP + Gln-tRNA(Gln) | cytosol | 6.1.1.18 | - | -
Glycine:tRNA(Gly) ligase (AMP-forming) | ATP + Glycine + H+ + tRNA(Gly) → PPi + AMP + Glycyl-tRNA(Gly) | cytosol | 6.1.1.14 | - | -
L-Histidine:tRNA(His) ligase (AMP-forming) | ATP + H+ + L-Histidine + tRNA(His) → PPi + AMP + L-Histidyl-tRNA(His) | cytosol | 6.1.1.21 | - | -
L-Isoleucine:tRNA(Ile) ligase (AMP-forming) | ATP + H+ + L-Isoleucine + tRNA(Ile) → PPi + AMP + L-Isoleucyl-tRNA(Ile) | cytosol | 6.1.1.5 | - | -
L-Leucine:tRNA(Leu) ligase (AMP-forming) | ATP + H+ + L-Leucine + tRNA(Leu) → PPi + AMP + L-Leucyl-tRNA | cytosol | 6.1.1.4 | - | -
L-Methionine:tRNAMet ligase (AMP-forming) | ATP + L-Methionine + H+ + tRNA(Met) → PPi + AMP + L-Methionyl-tRNA | cytosol | 6.1.1.10 | - | -
L-Phenylalanine:tRNA(Ala) ligase (AMP-forming) | ATP + L-Phenylalanine + H+ + tRNA(Phe) → PPi + AMP + L-Phenylalanyl-tRNA(Phe) | cytosol | 6.1.1.20 | - | -
L-Proline:tRNA(Pro) ligase (AMP-forming) | ATP + H+ + L-Proline + tRNA(Pro) → PPi + AMP + L-Prolyl-tRNA(Pro) | cytosol | 6.1.1.15 | - | -
L-Serine:tRNA(Ser) ligase (AMP-forming) | ATP + L-Serine + tRNA(Ser) → PPi + AMP + L-Seryl-tRNA(Ser) | cytosol | 6.1.1.11 | - | -
L-Threonine:tRNA(Thr) ligase (AMP-forming) | ATP + L-Threonine + tRNA(Thr) → PPi + AMP + L-Threonyl-tRNA(Thr) | cytosol | 6.1.1.3 | - | -
L-Tryptophan -tRNA(Trp) ligase (AMP-forming) | ATP + L-Tryptophan + H+ + tRNA(Trp) → PPi + AMP + L-Tryptophanyl-tRNA(Trp) | cytosol | 6.1.1.2 | - | -
L-Valine:tRNAVal ligase (AMP-forming) | ATP + H+ + L-Valine + tRNA(Val) → PPi + AMP + L-Valyl-tRNA(Val) | cytosol | 6.1.1.9 | - | -
L-Aspartate:tRNA(Asp) ligase (AMP-forming) | ATP + L-Aspartate + H+ + tRNA(Asp) → PPi + AMP + L-Aspartyl-tRNA(Asp) | cytosol | 6.1.1.12, 6.1.1.23 | - | -

Subsystem: Aminoacyl-tRNA biosynthesis